Purine metabolism in Paraclostridium dentum
Subsystem of 2662455.3 (emmamglass/ProbioticsAndWomensHealth), a genome-scale metabolic model of Paraclostridium dentum. It holds 79 reactions and 122 genes.
The model file names no subsystems; reactions are grouped by the subsystem or pathway that their identifiers have in BiGG, VMH, KEGG or MetaCyc, so a group may be only a fragment of its pathway.
The model names genes by KEGG entries, such as psor:RSJ16_16100. These are probably homologs, not this organism's own genes.

- ATP + GTP <=> AMP + Guanosine 5'-triphosphate,3'-diphosphate + 2 H+ in the cytosol. Gtp Diphosphokinase (EC 2.7.6.5), encoded by psor:RSJ16_16100 or psor:RSJ16_15405 or fte:Fluta_3120 or ock:EXM22_13495.
- H2O + Guanosine 5'-triphosphate,3'-diphosphate => Guanosine 3',5'-bis(diphosphate) + Phosphate + H+ in the cytosol. Guanosine-5'-Triphosphate,3'-Diphosphate Pyrophosphatase (EC 3.6.1.11, 3.6.1.40), encoded by tav:G4V39_10830 or psor:RSJ16_01350.
- H2O + Guanosine 3',5'-bis(diphosphate) => PPi + GDP in the cytosol. Guanosine-3',5'-bis(diphosphate) 3'-pyrophosphohydrolase (EC 3.1.7.2), encoded by psor:RSJ16_15405.
- APS + ATP => Sulfate + AppppA + H+ in the cytosol. APS:ATP adenylyltransferase (EC 2.7.7.53), encoded by atm:ANT_07310 or fgg:FSB75_12625 or mets:DK389_12320.
- H2O + AppppA <=> ATP + AMP + H+ in the cytosol. P1,P4-Bis(5'-Adenosyl)-Tetraphosphate Adenylohydrolase (EC 3.6.1.17, 3.6.1.61), encoded by dmr:Deima_2556 or dpd:Deipe_3189.
- ADP + ATP => Phosphate + H+ + AppppA in the cytosol. ADP:ATP adenylyltransferase (EC 2.7.7.53), encoded by atm:ANT_07310 or fgg:FSB75_12625 or mets:DK389_12320.
- ATP => cAMP + PPi + H+ in the cytosol. Adenylate Cyclase, Nucleus (EC 4.6.1.1), encoded by run:DR864_12115 or puv:PUV_17270 or pser:ABRG53_0221 or dsf:UWK_00157 or oxy:HCG48_24790 or oni:Osc7112_0678 or aba:Acid345_2395 or len:LEP3755_10520 or lfs:HFV01_24045 or rga:RGR602_CH00817 or apm:HIMB5_00008340 or bof:FQV39_14950 or mic:Mic7113_3606 or sulr:B649_05835 or ter:Tery_3412 or alf:CFBP5473_02450 or lep:Lepto7376_4199 or rhl:LPU83_pLPU83d0820 or arp:NIES39_E02730 or pser:ABRG53_f005.
- H2O + cAMP => AMP + H+ in the cytosol. Adenosine 3',5'-Phosphate 5'-Nucleotidohydrolase, Nucleus (EC 3.1.4.17, 3.1.4.53), encoded by ccoh:SAMEA4530647_0482 or nox:C5F49_07210 or fsy:FsymDg_3445.
- GTP => cGMP + PPi + H+ in the cytosol. Guanylate Cyclase, Nucleus (EC 4.6.1.1, 4.6.1.2), encoded by run:DR864_12115 or puv:PUV_17270 or pser:ABRG53_0221 or dsf:UWK_00157 or oxy:HCG48_24790 or oni:Osc7112_0678 or aba:Acid345_2395 or len:LEP3755_10520 or lfs:HFV01_24045 or rga:RGR602_CH00817 or apm:HIMB5_00008340 or bof:FQV39_14950 or mic:Mic7113_3606 or sulr:B649_05835 or ter:Tery_3412 or alf:CFBP5473_02450 or lep:Lepto7376_4199 or rhl:LPU83_pLPU83d0820 or arp:NIES39_E02730 or pser:ABRG53_f005.
- GDP + trdrd <=> dGDP + H2O + trdox in the cytosol. 2'-Deoxyguanosine 5'-diphosphate:oxidized-thioredoxin (EC 1.17.4.1), encoded by psor:RSJ16_14285 or psor:RSJ16_09665 or psor:RSJ16_09670 or aarg:Aargi30884_21890.
- ATP + H+ + dGMP <=> ADP + dGDP in the cytosol. Dgmp Phosphotransferase (EC 2.7.4.12, 2.7.4.8), encoded by psor:RSJ16_14780.
- Phosphoenolpyruvate + H+ + dGDP <=> Pyruvate + dGTP in the cytosol. dATP:pyruvate O2-phosphotransferase (EC 2.7.1.40), encoded by psor:RSJ16_01715.
- GDP + Phosphoenolpyruvate + H+ <=> Pyruvate + GTP in the cytosol. GTP:pyruvate 2-O-phosphotransferase (EC 2.7.1.40), encoded by psor:RSJ16_01715.
- Phosphoenolpyruvate + H+ + dADP <=> Pyruvate + dATP in the cytosol. dATP:pyruvate 2-O-phosphotransferase (EC 2.7.1.40), encoded by psor:RSJ16_01715.
- H2O + dGTP => PPi + 2 H+ + dGMP in the cytosol. 2'-Deoxyguanosine 5'-triphosphate diphosphohydrolase (EC 3.6.1.-, 3.6.1.19), encoded by htq:FRZ44_51300 or fjg:BB050_00124 or cst:CLOST_0588 or ntr:B0W44_04475.
- dGMP + H2O => Phosphate + Deoxyguanosine in the cytosol. 2'-Deoxyguanosine 5'-monophosphate phosphohydrolase (EC 3.1.3.5), encoded by pswu:SY83_03090 or bon:A361_05190 or psor:RSJ16_10695 or ome:OLMES_4929 or coh:EAV92_02090.
- ATP + Deoxyguanosine <=> ADP + H+ + dGMP in the cytosol. ATP:deoxyguanosine 5'-phosphotransferase (EC 2.7.1.113), encoded by psor:RSJ16_16665.
- ADP + trdrd <=> dADP + H2O + trdox in the cytosol. 2'-Deoxyadenosine 5'-diphosphate:oxidized-thioredoxin (EC 1.17.4.1), encoded by psor:RSJ16_14285 or psor:RSJ16_09665 or psor:RSJ16_09670 or aarg:Aargi30884_21890.
- ATP + H+ + dAMP <=> ADP + dADP in the cytosol. Atp:Damp Phosphotransferase (EC 2.7.4.11, 2.7.4.3), encoded by psor:RSJ16_00885.
- H2O + ATP => ADP + Phosphate + H+ in the cytosol. 3.6.4.9-RXN (EC 3.6.1.15, 3.6.1.3, 3.6.1.5), encoded by aft:BBF96_01750 or cpe:CPE0555 or cdc:CD196_1979 or ruk:A4V00_14165 or aae:aq_1445 or chrz:CO230_01125 or saf:SULAZ_1426 or dgi:Desgi_2932 or rub:GBA63_18945 or aaxa:NCTC10138_00241 or eav:EH197_20345 or sbr:SY1_03580.
- 2',3'-Cyclic GMP + H2O <=> Gp + H+ in the cytosol. 2',3'-Cyclic GMP 3'-nucleotidohydrolase (EC 3.1.4.16), encoded by psor:RSJ16_05695 or pswu:SY83_03090 or bon:A361_05190 or psor:RSJ16_04590.
- H2O + Gp => Phosphate + Guanosine in the cytosol. 3'-nucleotidase (GMP) (EC 3.1.3.6), encoded by psor:RSJ16_05695 or pswu:SY83_03090 or bon:A361_05190 or psor:RSJ16_04590.
- H2O + Guanosine <=> Guanine + beta-D-Ribofuranose in the cytosol. Guanosine ribohydrolase (EC 3.2.2.1), encoded by psor:RSJ16_11225.
- Guanine + PRPP => GMP + PPi + H+ in the cytosol. Diphosphate 5-Phospho-Alpha-D-Ribosyltransferase (EC 2.4.2.22, 2.4.2.7, 2.4.2.8), encoded by eat:EAT1b_1976 or mpg:Theba_0375 or psor:RSJ16_15410 or psor:RSJ16_13340 or vau:VANGNB10_cI0485 or psor:RSJ16_02045 or syf:Synpcc7942_2454 or psor:RSJ16_15175.
- H2O + GMP <=> Phosphate + Guanosine in the cytosol. 5'-AMP nucleotidase (EC 3.1.3.5), encoded by pswu:SY83_03090 or bon:A361_05190 or psor:RSJ16_10695 or ome:OLMES_4929.
- ATP + H+ + GMP <=> ADP + GDP in the cytosol. Guanylate Kinase (EC 2.7.4.8), encoded by psor:RSJ16_14780.
- deoxyribose-1-phosphate + Guanine => Deoxyguanosine + Phosphate in the cytosol. Deoxyguanosine:orthophosphate ribosyltransferase (EC 2.4.2.1, 2.4.2.4), encoded by psor:RSJ16_14450 or psor:RSJ16_10535 or psor:RSJ16_04505.
- Guanine + Ribose 1-phosphate => Guanosine + Phosphate in the cytosol. Purine Nucleoside Phosphorylase (EC 2.4.2.1, 2.4.2.15), encoded by psor:RSJ16_14450 or psor:RSJ16_10535 or psor:RSJ16_04505.
- H2O + H+ + Guanine => NH3 + XAN in the cytosol. Guanine Deaminase (EC 3.5.4.3), encoded by psor:RSJ16_12205.
- XAN + H2O + NAD <=> Urate + NADH + H+ in the cytosol. Xanthine Dehydrogenase (EC 1.1.1.204, 1.17.1.4), encoded by rob:CK5_30690 or mta:Moth_1999 or bce:BC3165.
- HYXN + H2O + NAD <=> NADH + H+ + XAN in the cytosol. Hypoxanthine:Nad+ Oxidoreductase (EC 1.17.1.4), encoded by rob:CK5_30690 or mta:Moth_1999 or bce:BC3165.
- PRPP + XAN => XMP + PPi + H+ in the cytosol. Xmp:Pyrophosphate Phosphoribosyltransferase (EC 2.4.2.22, 2.4.2.8), encoded by eat:EAT1b_1976 or mpg:Theba_0375 or psor:RSJ16_13340 or vau:VANGNB10_cI0485 or psor:RSJ16_02045 or psor:RSJ16_15175.
- IMP + H2O + NAD <=> NADH + H+ + XMP in the cytosol. IMP dehydrogenase (EC 1.1.1.205), encoded by metf:CFE53_00535 or psor:RSJ16_16625 or mka:MK1600 or ncl:C5F47_08225 or halp:DOS48_04445.
- H2O + XMP => Phosphate + Xanthosine in the cytosol. Xanthosine 5'-Phosphate Phosphohydrolase (EC 3.1.3.5), encoded by pswu:SY83_03090 or bon:A361_05190 or psor:RSJ16_10695 or ome:OLMES_4929.
- H2O + Xanthosine <=> D-Ribose + XAN in the cytosol. RXN0-363 (EC 3.2.2.1, 3.2.2.8), encoded by psor:RSJ16_11225.
- XAN + Ribose 1-phosphate => Xanthosine + Phosphate in the cytosol. Xanthosine:Orthophosphate Ribosyltransferase (EC 2.4.2.-, 2.4.2.1), encoded by psor:RSJ16_14450 or psor:RSJ16_10535 or psor:RSJ16_04505.
- ATP + NH3 + XMP => PPi + AMP + 3 H+ + GMP in the cytosol. Gmp Synthetase (EC 6.3.4.1, 6.3.5.2), encoded by psor:RSJ16_16620 or chv:CHELV3228_0390.
- H2O + ATP + L-Glutamine + XMP => PPi + AMP + L-Glutamate + 3 H+ + GMP in the cytosol. GMP synthase (EC 6.3.5.2), encoded by psor:RSJ16_16620 or chv:CHELV3228_0390.
- H2O + Inosine <=> HYXN + beta-D-Ribofuranose in the cytosol. Inosinase (EC 3.2.2.1, 3.2.2.2), encoded by psor:RSJ16_11225.
- HYXN + Ribose 1-phosphate => Phosphate + Inosine in the cytosol. Inosine:Phosphate Alpha-D-Ribosyltransferase (EC 2.4.2.1, 2.4.2.15), encoded by psor:RSJ16_14450 or psor:RSJ16_10535 or psor:RSJ16_04505.
- Adenosine + H2O + H+ <=> Inosine + NH3 in the cytosol. Adenosine Deaminase (EC 3.5.4.4), encoded by psor:RSJ16_10125.
- H2O + IMP <=> Phosphate + Inosine in the cytosol. 5'-AMP nucleotidase (EC 3.1.3.5, 3.1.3.99), encoded by pswu:SY83_03090 or bon:A361_05190 or psor:RSJ16_10695 or ome:OLMES_4929.
- HYXN + deoxyribose-1-phosphate => Phosphate + Deoxyinosine in the cytosol. Deoxyinosine:orthophosphate ribosyltransferase (EC 2.4.2.1, 2.4.2.4), encoded by psor:RSJ16_14450 or psor:RSJ16_10535 or psor:RSJ16_04505.
- Deoxyadenosine + H2O + H+ <=> Deoxyinosine + NH3 in the cytosol. Deoxyadenosine Aminohydrolase (EC 3.5.4.4), encoded by psor:RSJ16_10125.
- PRPP + HYXN => PPi + H+ + IMP in the cytosol. Hypoxanthine Phosphoribosyltransferase (EC 2.4.2.8), encoded by mpg:Theba_0375 or vau:VANGNB10_cI0485 or psor:RSJ16_02045 or psor:RSJ16_15175.
- GTP + L-Aspartate + IMP => Adenylosuccinate + Phosphate + GDP + 2 H+ in the cytosol. ADENYLOSUCCINATE-SYNTHASE-RXN (EC 6.3.4.4), encoded by psor:RSJ16_17505.
- Adenylosuccinate <=> AMP + Fumarate in the cytosol. 6-N-(1,2-dicarboxyethyl)AMP AMP-lyase (EC 4.3.2.2), encoded by psor:RSJ16_04425.
- SAICAR <=> Fumarate + AICAR in the cytosol. 6-N-(1,2-Dicarboxyethyl)Amp Amp-Lyase (EC 4.3.2.2), encoded by psor:RSJ16_04425.
- 10-Formyltetrahydrofolate + AICAR <=> FAICAR + Tetrahydrofolate in the cytosol. 10-Formyltetrahydrofolate:5'-phosphoribosyl-5-amino-4- (EC 2.1.2.3), encoded by psor:RSJ16_16565.
- 10-Formyltetrahydrofolate + GAR <=> H+ + Tetrahydrofolate + N-Formyl-GAR in the cytosol. Phosphoribosylglycinamide Formyltransferase (EC 2.1.2.2), encoded by psor:RSJ16_16570.
- N-Formyl-GAR + H2O + ATP + L-Glutamine => 5'-Phosphoribosylformylglycinamidine + ADP + Phosphate + L-Glutamate + H+ in the cytosol. Phosphoribosylformylglycinamidine Synthase (EC 6.3.5.3), encoded by hco:LOKO_01542 or psor:RSJ16_16555.
- ATP + 5'-Phosphoribosylformylglycinamidine <=> AIR + ADP + Phosphate + H+ in the cytosol. Phosphoribosylformylglycinamidine Cyclo-Ligase (EC 6.3.3.1), encoded by bpro:PMF13cell1_05378 or clt:CM240_2724 or psor:RSJ16_16575.
- FAICAR => H2O + IMP in the cytosol. IMP 1,2-hydrolase (decyclizing) (EC 2.1.2.3, 3.5.4.10), encoded by psor:RSJ16_16565.
- H2O + H+ + Adenine <=> NH3 + HYXN in the cytosol. Adenine aminohydrolase (EC 3.5.4.2), encoded by psor:RSJ16_11515 or crs:FQB35_13020.
- H2O + Adenosine <=> Adenine + beta-D-Ribofuranose in the cytosol. N-Ribosyladenine Ribohydrolase (EC 3.2.2.1, 3.2.2.7), encoded by psor:RSJ16_11225.
- Phosphate + Adenosine <=> Adenine + Ribose 1-phosphate in the cytosol. Purine Nucleoside Phosphorylase (EC 2.4.2.1), encoded by psor:RSJ16_14450 or psor:RSJ16_10535 or psor:RSJ16_04505.
- Adenine + deoxyribose-1-phosphate => Phosphate + Deoxyadenosine in the cytosol. Deoxyadenosine:orthophosphate ribosyltransferase (EC 2.4.2.1), encoded by psor:RSJ16_14450 or psor:RSJ16_10535 or psor:RSJ16_04505.
- ATP + Deoxyadenosine <=> ADP + H+ + dAMP in the cytosol. ATP:deoxyadenosine 5'-phosphotransferase (EC 2.7.1.76), encoded by psor:RSJ16_16670.
- dAMP + H2O => Phosphate + Deoxyadenosine in the cytosol. 2'-Deoxyadenosine 5'-monophosphate phosphohydrolase (EC 3.1.3.5), encoded by pswu:SY83_03090 or bon:A361_05190 or psor:RSJ16_10695 or ome:OLMES_4929 or coh:EAV92_02090.
- PRPP + Adenine => PPi + AMP + H+ in the cytosol. ADENPRIBOSYLTRAN-RXN (EC 2.4.2.7, 2.4.2.8), encoded by psor:RSJ16_15410 or vau:VANGNB10_cI0485 or psor:RSJ16_02045 or syf:Synpcc7942_2454 or psor:RSJ16_15175.
- 2',3'-Cyclic AMP + H2O <=> 3'-AMP + H+ in the cytosol. 2',3'-Cyclic AMP 3'-nucleotidohydrolase (EC 3.1.4.16), encoded by psor:RSJ16_05695 or pswu:SY83_03090 or bon:A361_05190 or psor:RSJ16_04590.
- H2O + 3'-AMP => Phosphate + Adenosine in the cytosol. 3'-Adenosine monophosphate phosphohydrolase (EC 3.1.3.6), encoded by psor:RSJ16_05695 or pswu:SY83_03090 or bon:A361_05190 or psor:RSJ16_04590.
- ATP + Adenosine => ADP + AMP + H+ in the cytosol. ADENOSINE-KINASE-RXN (EC 2.7.1.20, 2.7.1.74), encoded by psor:RSJ16_16670.
- H2O + AMP => Phosphate + Adenosine in the cytosol. 5'-Nucleotidase (EC 3.1.3.5), encoded by pswu:SY83_03090 or bon:A361_05190 or psor:RSJ16_10695 or ome:OLMES_4929.
- 5-Amino-4-imidazolecarboxyamide + PRPP => AICAR + PPi + H+ in the cytosol. 1-(5'-Phosphoribosyl)-5-Amino-4-Imidazolecarboxamide:Pyrophosphate Phosphoribosyltransferase (EC 2.4.2.7), encoded by psor:RSJ16_15410 or syf:Synpcc7942_2454.
- PPi + APS => ATP + Sulfate in the cytosol. Sulfate Adenylyltransferase (EC 2.7.7.4), encoded by star:G3545_22785 or brk:CWS35_01960 or ahu:A6A40_03165 or bcad:DBX24_06170 or ttm:Tthe_1587 or age:AA314_06455 or azz:DEW08_13305 or shum:STHU_30310.
- ATP + APS <=> ADP + 3-phosphoadenylylsulfate + H+ in the cytosol. Adenylylsulfate Kinase (EC 2.7.1.25), encoded by star:G3545_22785 or brk:CWS35_01960 or ahu:A6A40_03165 or age:AA314_06455 or azz:DEW08_13305 or shum:STHU_30310.
- H2O + L-Glutamine + PRPP => 5-Phosphoribosylamine + PPi + L-Glutamate + H+ in the cytosol. Glutamine Ribosylpyrophosphate 5-Phosphate Amidotransferase (EC 2.4.2.14), encoded by psor:RSJ16_16580 or cdrk:B9W14_02225.
- ATP + Glycine + 5-Phosphoribosylamine => GAR + ADP + Phosphate + H+ in the cytosol. Phosphoribosylglycinamide Synthetase (EC 6.3.4.13), encoded by psor:RSJ16_16560.
- 5'-Phosphoribosyl-4-carboxy-5-aminoimidazole => 5-phosphoribosyl-5-carboxyaminoimidazole + H+ in the cytosol. 5-carboxyamino-1-(5-phospho-D-ribosyl)imidazole carboxymutase (EC 5.4.99.18), encoded by rci:RCIX236 or psor:RSJ16_16590.
- ATP + L-Aspartate + 5'-Phosphoribosyl-4-carboxy-5-aminoimidazole => SAICAR + ADP + Phosphate + 2 H+ in the cytosol. Phosphoribosylaminoimidazole-Succinocarboxamide Synthetase (EC 6.3.2.6), encoded by psor:RSJ16_16585 or mik:FOE78_19025.
- dITP + H2O => dIMP + PPi + 2 H+ in the cytosol. 2'-Deoxyinosine-5'-triphosphate pyrophosphohydrolase (EC 3.6.1.-, 3.6.1.19), encoded by htq:FRZ44_51300 or fjg:BB050_00124 or cst:CLOST_0588 or ntr:B0W44_04475.
- XTP + H2O => PPi + 2 H+ + XMP in the cytosol. XTP pyrophosphohydrolase (EC 3.6.1.-, 3.6.1.19, 3.6.1.66), encoded by htq:FRZ44_51300 or fjg:BB050_00124 or cst:CLOST_0588 or ntr:B0W44_04475.
- H2O + GTP => PPi + 2 H+ + GMP in the cytosol. GTP diphosphohydrolase (diphosphate-forming) (EC 3.6.1.19, 3.6.1.8), encoded by htq:FRZ44_51300 or fjg:BB050_00124 or cst:CLOST_0588 or ntr:B0W44_04475.
- H2O + ITP => PPi + 2 H+ + IMP in the cytosol. Inosine 5'-triphosphate pyrophosphohydrolase (EC 3.6.1.-, 3.6.1.19, 3.6.1.8), encoded by htq:FRZ44_51300 or fjg:BB050_00124 or cst:CLOST_0588 or ntr:B0W44_04475.
- ADPribose + H2O => AMP + 2 H+ + ribose-5-phosphate in the cytosol. Adp-Ribose Pyrophosphatase (EC 3.6.1.-, 3.6.1.13, 3.6.1.21), encoded by aen:ARADI_0642 or psor:RSJ16_07915 or psor:RSJ16_14470 or mla:Mlab_0185.
- (S)-(+)-allantoin + H2O => Allantoate + H+ in the cytosol. Allantoinase (EC 3.5.2.5), encoded by cad:Curi_c04240.
- ADP + 2 H+ + Carbamoylphosphate => ATP + CO2 + NH3 in the cytosol. ATP:carbamate phosphotransferase (EC 2.7.2.2), encoded by smf:Smon_0183.
- ATP + AMP + H+ <=> 2 ADP in the cytosol. Adenylokinase (EC 2.7.4.3), encoded by psor:RSJ16_00885.

Genes: psor:RSJ16_16100, psor:RSJ16_15405, fte:Fluta_3120, ock:EXM22_13495, atm:ANT_07310, fgg:FSB75_12625, mets:DK389_12320, run:DR864_12115, puv:PUV_17270, pser:ABRG53_0221, dsf:UWK_00157, oxy:HCG48_24790, oni:Osc7112_0678, aba:Acid345_2395, len:LEP3755_10520, lfs:HFV01_24045, rga:RGR602_CH00817, apm:HIMB5_00008340, bof:FQV39_14950, mic:Mic7113_3606, sulr:B649_05835, ter:Tery_3412, alf:CFBP5473_02450, lep:Lepto7376_4199, rhl:LPU83_pLPU83d0820, arp:NIES39_E02730, pser:ABRG53_f005, rob:CK5_30690, mta:Moth_1999, bce:BC3165, psor:RSJ16_14285, psor:RSJ16_09665, psor:RSJ16_09670, aarg:Aargi30884_21890, aft:BBF96_01750, cpe:CPE0555, cdc:CD196_1979, ruk:A4V00_14165, aae:aq_1445, chrz:CO230_01125, saf:SULAZ_1426, dgi:Desgi_2932, rub:GBA63_18945, aaxa:NCTC10138_00241, eav:EH197_20345, sbr:SY1_03580, psor:RSJ16_10125, eat:EAT1b_1976, mpg:Theba_0375, psor:RSJ16_13340, vau:VANGNB10_cI0485, psor:RSJ16_02045, psor:RSJ16_15175, psor:RSJ16_15410, syf:Synpcc7942_2454, psor:RSJ16_14450, psor:RSJ16_10535, psor:RSJ16_04505, metf:CFE53_00535, psor:RSJ16_16625, mka:MK1600, ncl:C5F47_08225, halp:DOS48_04445, hco:LOKO_01542, psor:RSJ16_16555, tav:G4V39_10830, psor:RSJ16_01350, psor:RSJ16_05695, pswu:SY83_03090, bon:A361_05190, psor:RSJ16_04590, dmr:Deima_2556, dpd:Deipe_3189, psor:RSJ16_11225, psor:RSJ16_10695, ome:OLMES_4929, coh:EAV92_02090, psor:RSJ16_17505, psor:RSJ16_14780, star:G3545_22785, brk:CWS35_01960, ahu:A6A40_03165, bcad:DBX24_06170, ttm:Tthe_1587, age:AA314_06455, azz:DEW08_13305, shum:STHU_30310, psor:RSJ16_16580, cdrk:B9W14_02225, ccoh:SAMEA4530647_0482, nox:C5F49_07210, fsy:FsymDg_3445, rci:RCIX236, psor:RSJ16_16590, psor:RSJ16_12205, psor:RSJ16_16585, mik:FOE78_19025, bpro:PMF13cell1_05378, clt:CM240_2724, psor:RSJ16_16575, htq:FRZ44_51300, fjg:BB050_00124, cst:CLOST_0588, ntr:B0W44_04475, psor:RSJ16_16620, chv:CHELV3228_0390, aen:ARADI_0642, psor:RSJ16_07915, psor:RSJ16_14470, mla:Mlab_0185, cad:Curi_c04240, psor:RSJ16_16665, psor:RSJ16_16565, psor:RSJ16_11515, crs:FQB35_13020, psor:RSJ16_16670, psor:RSJ16_04425, smf:Smon_0183, psor:RSJ16_16560, psor:RSJ16_16570, psor:RSJ16_01715, psor:RSJ16_00885